Organism: Synechococcus elongatus PCC 7942
Source: SynelCyc 26.5
This pathway was predicted computationally in this organism.

Reactions in order:
1. H+ + pyruvate + D-glyceraldehyde 3-phosphate => 1-deoxy-D-xylulose 5-phosphate + CO2 (EC 2.2.1.7)
   enzyme: deoxyxylulose-5-phosphate synthase, encoded by dxs (SYNPCC7942_0430)
2. H+ + 1-deoxy-D-xylulose 5-phosphate + NADPH => 2-C-methyl-D-erythritol 4-phosphate + NADP+ (EC 1.1.1.267)
   enzyme: 1-deoxy-D-xylulose 5-phosphate reductoisomerase, encoded by dxr (SYNPCC7942_1513)
3. H+ + 2-C-methyl-D-erythritol 4-phosphate + CTP => 4-(cytidine 5'-diphospho)-2-C-methyl-D-erythritol + diphosphate (EC 2.7.7.60)
   enzyme: 2-C-methyl-D-erythritol 4-phosphate cytidylyltransferase, encoded by ispD (SYNPCC7942_0681)
4. 4-(cytidine 5'-diphospho)-2-C-methyl-D-erythritol + ATP => H+ + 2-phospho-4-(cytidine 5'-diphospho)-2-C-methyl-D-erythritol + ADP (EC 2.7.1.148)
   enzyme: 4-diphosphocytidyl-2C-methyl-D-erythritol kinase, encoded by ispE (SYNPCC7942_0310)
5. 2-phospho-4-(cytidine 5'-diphospho)-2-C-methyl-D-erythritol => 2-C-methyl-D-erythritol-2,4-cyclodiphosphate + CMP (EC 4.6.1.12)
   enzyme: MECDP-synthase, encoded by ispF (SYNPCC7942_1170)
6. 2-C-methyl-D-erythritol-2,4-cyclodiphosphate + 2 reduced ferredoxin [iron-sulfur] cluster + H+ => 1-hydroxy-2-methyl-2-(E)-butenyl 4-diphosphate + 2 oxidized ferredoxin [iron-sulfur] cluster + H2O (EC 1.17.7.1)
   enzyme: 1-hydroxy-2-methyl-2-(E)-butenyl 4-diphosphate synthase, encoded by ispG (SYNPCC7942_0713)
7. 1-hydroxy-2-methyl-2-(E)-butenyl 4-diphosphate + NAD(P)H + H+ => isopentenyl diphosphate + NAD(P)+ + H2O (EC 1.17.1.2)
   enzyme: hydroxymethylbutenyl pyrophosphate reductase, encoded by ispH (SYNPCC7942_0073)
8. isopentenyl diphosphate <=> dimethylallyl diphosphate (EC 5.3.3.2)
   enzyme: isopentenyl-diphosphate delta-isomerase, encoded by fni (SYNPCC7942_1933); located in cytosol
9. 1-hydroxy-2-methyl-2-(E)-butenyl 4-diphosphate + NAD(P)H + H+ => dimethylallyl diphosphate + NAD(P)+ + H2O (EC 1.17.1.2)
   enzyme: hydroxymethylbutenyl pyrophosphate reductase, encoded by ispH (SYNPCC7942_0073)
   follows step 6

Genes (9): dxs, dxr, ispD, ispE, ispF, ispG, ispH, fni, petF3

The pathway described above is: methylerythritol phosphate pathway II

Identifier: PWY-7560
Synonyms: nonmevalonate isopentenyl diphosphate biosynthesis; methylerythritol phosphate degradation; MEP degradation; deoxyxylulose phosphate pathway; DOXP pathway; Rohmer pathway; isopentenyl diphosphate biosynthesis -- mevalonate-independent; nonmevalonate isoprenoid pathway; MEP pathway
Pathway class: Methylerythritol Phosphate Pathways
Linked pathways: pyruvate -> Glycolysis; D-glyceraldehyde 3-phosphate -> Glycolysis; dimethylallyl diphosphate -> geranyl diphosphate biosynthesis; isopentenyl diphosphate -> geranyl diphosphate biosynthesis -> Polyprenyl Biosynthesis
Evidence: computational
